A KEGG organism pathway
Organism: Methanocaldococcus bathoardescens (Prokaryotes > Archaea > Methanobacteriota > Methanocaldococcus)
Derived from the reference map by orthology, which does not show that the pathway is active here.

## Reactions
- L-Leucine <=> 4-Methyl-2-oxopentanoate. L-Leucine + 2-Oxoglutarate <=> 4-Methyl-2-oxopentanoate + L-Glutamate (R01090, EC 2.6.1.42). Catalysed by branched-chain amino acid aminotransferase: JH146_0949.
- Acetyl-CoA <=> Acetoacetyl-CoA. 2 Acetyl-CoA <=> CoA + Acetoacetyl-CoA (R00238, EC 2.3.1.9). Catalysed by acetyl-CoA C-acetyltransferase: JH146_0125.
- Acetyl-CoA + Acetoacetyl-CoA => (S)-3-Hydroxy-3-methylglutaryl-CoA. (S)-3-Hydroxy-3-methylglutaryl-CoA + CoA <=> Acetyl-CoA + H2O + Acetoacetyl-CoA (R01978, EC 2.3.3.10). Catalysed by hydroxymethylglutaryl-CoA synthase: JH146_0128.
- L-Valine <=> 3-Methyl-2-oxobutanoic acid. L-Valine + 2-Oxoglutarate <=> 3-Methyl-2-oxobutanoic acid + L-Glutamate (R01214, EC 2.6.1.42). Catalysed by branched-chain amino acid aminotransferase: JH146_0949.
- L-Isoleucine <=> (S)-3-Methyl-2-oxopentanoic acid. L-Isoleucine + 2-Oxoglutarate <=> (S)-3-Methyl-2-oxopentanoic acid + L-Glutamate (R02199, EC 2.6.1.42). Catalysed by branched-chain amino acid aminotransferase: JH146_0949.

This pathway is Valine, leucine and isoleucine degradation - Methanocaldococcus bathoardescens.
KEGG pathway mjh00280
Class: Metabolism > Amino acid metabolism
